S-adenosyl-L-methionine biosynthesis in Aspergillus violaceofuscus CBS 115571

Class: Amino-acid biosynthesis. Proteins placed by automatic annotation (unreviewed entries).

Sub-pathway: S-adenosyl-L-methionine from L-methionine
Step 1 of 1: methionine adenosyltransferase (EC 2.5.1.6). Genes: BO99DRAFT_346442 (A0A2V5HD36)
  L-methionine + ATP + H2O = S-adenosyl-L-methionine + phosphate + diphosphate [RHEA:21080]

Not placed at a step:
Other members. Genes: BO99DRAFT_405069 (A0A2V5HX16)
